Amino acids and related molecules in Leptospira meyeri serovar Hardjo str Went 5
Subsystem of EMBL GEMs Leptospira meyeri serovar Hardjo str Went 5, a genome-scale metabolic model of Leptospira meyeri serovar Hardjo str Went 5. It holds 11 reactions and 8 genes.
The model file names no subsystems; reactions are grouped by the subsystem or pathway that their identifiers have in BiGG, VMH, KEGG or MetaCyc, so a group may be only a fragment of its pathway.

- L-Glutamine + 5-[(5-phospho-1-deoxyribulos-1-ylamino)methylideneamino]-1-(5-phosphoribosyl)imidazole-4-carboxamide -> 5-Amino-1-(5-Phospho-D-ribosyl)imidazole-4-carboxamide + D-erythro-1-(Imidazol-4-yl)glycerol 3-phosphate + L-Glutamate + 2 H+ in the cytosol. Imidazole glycerol 3 phosphate synthase (EC 2.4.2.-, 4.1.3.-, 4.3.2.), encoded by hisF [WP_004788685_1].
- D-erythro-1-(Imidazol-4-yl)glycerol 3-phosphate + H+ -> H2O + 3-(Imidazol-4-yl)-2-oxopropyl phosphate in the cytosol. Imidazoleglycerol phosphate dehydratase (EC 4.2.1.19), encoded by hisB [WP_035982884_1].
- L-Glutamate + 3-(Imidazol-4-yl)-2-oxopropyl phosphate -> 2-Oxoglutarate + H+ + L-Histidinol phosphate in the cytosol. Histidinol phosphate transaminase (EC 2.6.1.9), encoded by hisH [WP_004784418_1].
- N2-Acetyl-L-ornithine + L-Glutamate <-> N-Acetyl-L-glutamate + L Ornithine in the cytosol. Ornithine transacetylase (EC 2.3.1.35), encoded by argJ [WP_004785508_1].
- Carbamoyl phosphate + L Ornithine <-> L-Citrulline + H+ + Phosphate in the cytosol. Ornithine carbamoyltransferase (EC 2.1.3.3), encoded by CLV96_RS16985 [WP_004785297_1].
- CoA + NAD+ + S Methylmalonate semialdehyde -> CO2 + NADH + Propanoyl-CoA in the cytosol. Methylmalonate semialdehyde dehydrogenase  acylating, no gene assigned.
- H+ + H2O + 1-(5-Phosphoribosyl)-AMP -> 1-(5-Phosphoribosyl)-5-[(5-phosphoribosylamino)methylideneamino]imidazole-4-carboxamide in the cytosol. Phosphoribosyl AMP cyclohydrolase (EC 3.5.4.19), encoded by hisE [WP_004786038_1].
- Reduced thioredoxin + L methionine R oxide -> H2O + L-Methionine + Oxidized thioredoxin in the cytosol. L methionine R oxide reductase  trdrd, encoded by msrB [WP_004787928_1].
- Hydrogen peroxide + L-Methionine -> H2O + L methionine R oxide in the cytosol. L methionine R oxide  H2O2, encoded by msrB [WP_004787928_1].
- Hydrogen peroxide + L-Methionine -> H2O + L Methionine S oxide in the cytosol. L methionine S oxide reductase  H2O2, encoded by msrA [WP_004785036_1].
- Reduced thioredoxin + L Methionine S oxide -> H2O + L-Methionine + Oxidized thioredoxin in the cytosol. L methionine S oxide reductase  trdrd (EC 1.8.4.13, 1.8.4.14), encoded by msrA [WP_004785036_1].